L-serine biosynthesis in Ligilactobacillus equi DPC 6820

Class: Amino-acid biosynthesis. Proteins placed by automatic annotation (unreviewed entries).

Sub-pathway: L-serine from 3-phospho-D-glycerate
Step 1 of 3: phosphoglycerate dehydrogenase (EC 1.1.1.95); 2-oxoglutarate reductase (EC 1.1.1.399). Genes: LEQ_0707c (V7HZQ1)
  (2R)-3-phosphoglycerate + NAD(+) = 3-phosphooxypyruvate + NADH + H(+) [RHEA:12641]
  (R)-2-hydroxyglutarate + NAD(+) = 2-oxoglutarate + NADH + H(+) [RHEA:49612]
Step 2 of 3: phosphoserine transaminase (EC 2.6.1.52). Genes: serC (LEQ_0708c, V7HWS0)
  O-phospho-L-serine + 2-oxoglutarate = 3-phosphooxypyruvate + L-glutamate [RHEA:14329]
  4-(phosphooxy)-L-threonine + 2-oxoglutarate = (R)-3-hydroxy-2-oxo-4-phosphooxybutanoate + L-glutamate [RHEA:16573]
